Organism: Motacilla alba. Proteins placed by automatic annotation (unreviewed entries).

Member: phosphatidate phosphatase (EC 3.1.3.4); diacylglycerol diphosphate phosphatase (EC 3.6.1.75); 2-lysophosphatidate phosphatase (EC 3.1.3.106). Genes: Plpp1 (MOTALB_R05582, A0A7K5CMH2)
  a 1,2-diacyl-sn-glycero-3-phosphate + H2O = a 1,2-diacyl-sn-glycerol + phosphate [RHEA:27429]
  N-(octanoyl)-sphing-4-enine-1-phosphate + H2O = N-octanoylsphing-4-enine + phosphate [RHEA:62040]
  (9Z)-octadecenoyl-sn-glycero-3-phosphate + H2O = (9Z-octadecenoyl)-glycerol + phosphate [RHEA:50884]
  1,2-dihexadecanoyl-sn-glycero-3-phosphate + H2O = 1,2-dihexadecanoyl-sn-glycerol + phosphate [RHEA:43236]
  1,2-di-(9Z-octadecenoyl)-sn-glycero-3-phosphate + H2O = 1,2-di-(9Z-octadecenoyl)-sn-glycerol + phosphate [RHEA:43244]
  a monoacyl-sn-glycero-3-phosphate + H2O = a monoacylglycerol + phosphate [RHEA:46736]
  sphing-4-enine 1-phosphate + H2O = sphing-4-enine + phosphate [RHEA:27518]
  an N-acylsphing-4-enine 1-phosphate + H2O = an N-acylsphing-4-enine + phosphate [RHEA:33743]
  N-(9Z-octadecenoyl)-ethanolamine phosphate + H2O = N-(9Z-octadecenoyl) ethanolamine + phosphate [RHEA:62160]
  a 1,2-diacyl-sn-glycerol 3-diphosphate + H2O = a 1,2-diacyl-sn-glycero-3-phosphate + phosphate + H(+) [RHEA:27449]
  1-(9Z-octadecenoyl)-sn-glycero-3-phosphate + H2O = 1-(9Z-octadecenoyl)-sn-glycerol + phosphate [RHEA:39835]
  a 1-acyl-sn-glycero-3-phosphate + H2O = a 1-acyl-sn-glycerol + phosphate [RHEA:33155]
  1-hexadecanoyl-2-(9Z-octadecenoyl)-sn-glycero-3-phosphate + H2O = 1-hexadecanoyl-2-(9Z-octadecenoyl)-sn-glycerol + phosphate [RHEA:41255]
Other members. Genes: Plpp4 (MOTALB_R02934, A0A7K5BZZ6), Plpp5 (MOTALB_R06440, A0A7K5C3W1), Lpcat1 (MOTALB_R02399, A0A7K5CDR8)

Pathway: phospholipid metabolism (lipid metabolism) in Motacilla alba.
